A KEGG organism pathway
Organism: Aptenodytes forsteri (emperor penguin) (Eukaryotes > Animals > Birds > other Neoaves)
Genes are placed on KEGG's reference pathway by orthology. The organism may not use every step.
Only part of this genome's gene assignments is listed here.

## Interactions and regulation (reference wiring, genes placed by orthology)
* CDKN1A/103906559 [CDKN1A] inhibits the complex of CDK6 + CCND1/CCND2/CCND3 and CCNE2/CCNE1.
* SFN inhibits the complex of CDK1 + CCNB1/CCNB2.
* ATM activates CHEK2 by phosphorylation.
* GADD45A/GADD45G/103899397 [GADD45] inhibits the complex of CDK1 + CCNB1/CCNB2.
* 103893823 [TNFRSF10A_B] acts indirectly on CASP8/103903456 [CASP8].
* CASP8/103903456 [CASP8] activates CASP3.
* APAF1 activates CASP9.
* CASP9 activates CASP3.
* 103893610 [MDM4] activates MDM2.
* IGFBP3 inhibits IGF1.

## Genes
* PTEN (103895482): phosphatidylinositol 3,4,5-trisphosphate 3-phosphatase and dual-specificity protein phosphatase PTEN [K01110; EC 3.1.3.16, 3.1.3.48, 3.1.3.67]
* APAF1 (103895153): apoptotic protease-activating factor [K02084]
* CDK1 (103908178): cyclin-dependent kinase 1 [K02087; EC 2.7.11.22, 2.7.11.23]
* CDK6 (103895923): cyclin-dependent kinase 6 [K02091; EC 2.7.11.22]
* BCL2 (103898839): apoptosis regulator Bcl-2 [K02161]
* CASP3 (103897361): caspase 3 [K02187; EC 3.4.22.56]
* FAS (103897831): tumor necrosis factor receptor superfamily member 6 [K04390]
* CASP8 (103903455): caspase 8 [K04398; EC 3.4.22.61]
* 103903456: caspase 8 [K04398; EC 3.4.22.61]
* CASP9 (103907548): caspase 9 [K04399; EC 3.4.22.62]
* GADD45A (103898473): growth arrest and DNA damage-inducible protein GADD45 alpha [K04402]
* 103899397: growth arrest and DNA damage-inducible protein GADD45 beta [K04402]
* GADD45G (103900885): growth arrest and DNA damage-inducible protein GADD45 gamma [K04402]
* CCND1 (103904929): G1/S-specific cyclin-D1 [K04503]
* SIAH1 (103896804): E3 ubiquitin-protein ligase SIAH1 [K04506; EC 2.3.2.27]
* BCL2L1 (103901803): bcl-2-like protein 1 [K04570]
* ADGRB1 (109279535): brain-specific angiogenesis inhibitor 1 [K04596]
* 103893823: tumor necrosis factor receptor superfamily member 10B [K04722]
* BID (103898652): BH3 interacting domain death agonist [K04726]
* ATM (103897009): LOW QUALITY PROTEIN: serine-protein kinase ATM [K04728; EC 2.7.11.1]
* IGF1 (103906465): insulin-like growth factor I [K05459]
* CCNB1 (103893417): G2/mitotic-specific cyclin-B1 [K05868]
* CD82 (103897457): CD82 antigen [K06509]
* 103906559: cyclin-dependent kinase inhibitor 1 [K06625]
* CDKN1A (103908252): cyclin-dependent kinase inhibitor 1 [K06625]
* CCNE2 (103895771): G1/S-specific cyclin-E2 [K06626]
* CCNE1 (103900381): G1/S-specific cyclin-E1 [K06626]
* ATR (103905126): LOW QUALITY PROTEIN: serine/threonine-protein kinase ATR [K06640; EC 2.7.11.1]
* CHEK2 (103901854): serine/threonine-protein kinase Chk2 [K06641; EC 2.7.11.1]
* MDM2 (103893925): E3 ubiquitin-protein ligase Mdm2 isoform X1 [K06643; EC 2.3.2.27]
* SFN (103896358): 14-3-3 protein sigma [K06644]
* TSC2 (103904934): tuberin isoform X1 [K07207]
* 103893610: protein Mdm4 [K10127]
* GTSE1 (103906953): G-2 and S-phase expressed protein 1 [K10129]
* PIDD1 (103896214): leucine-rich repeats and death domain-containing protein [K10130]
* PMAIP1 (103903921): phorbol-12-myristate-13-acetate-induced protein 1 [K10131]
* TP53I3 (103894470): NADPH:quinone reductase [K10133; EC 1.6.5.5]
* EI24 (103893775): etoposide-induced 2.4 mRNA [K10134]
* SHISA5 (103895842): protein shisa-5 [K10135]
* PERP (103900728): TP53 apoptosis effector [K10136]
* 103900730: TP53 apoptosis effector [K10136]
* ZMAT3 (103906181): zinc finger, matrin type 3 [K10137]
* IGFBP3 (103904018): insulin-like growth factor-binding protein 3 [K10138]
* SERPINB5 (103898838): serpin B5 [K10139]
* DDB2 (103897476): DNA damage-binding protein 2 [K10140]
* SESN3 (103901229): sestrin 1/3 [K10141]
* 103905871: sestrin 1/3 [K10141]
* SESN1 (103907067): sestrin 1/3 [K10141]
* STEAP3 (103908583): metalloreductase STEAP3 [K10142; EC 1.16.1.-]
* COP1 (103896126): E3 ubiquitin-protein ligase RFWD2 [K10143; EC 2.3.2.27]
* RCHY1 (103901703): RING finger and CHY zinc finger domain-containing protein 1 [K10144; EC 2.3.2.27]
* CCNG1 (103904288): cyclin G1 [K10145]
* CCNG2 (103906657): cyclin-G2 [K10146]
* PPM1D (103898037): protein phosphatase 1D [K10147; EC 3.1.3.16]
* TP73 (103894693): tumor protein p73 [K10148]
* CCND2 (103906574): G1/S-specific cyclin-D2 [K10151]
* CCND3 (103893621): G1/S-specific cyclin-D3 [K10152]
* RRM2 (103895882): ribonucleoside-diphosphate reductase subunit M2 [K10808; EC 1.17.4.1]
* RRM2B (103897160): ribonucleoside-diphosphate reductase subunit M2 B [K10808; EC 1.17.4.1]
* THBS1 (103902591): LOW QUALITY PROTEIN: thrombospondin-1 [K16857]
* GORAB (103894011): RAB6-interacting golgin [K19748]
* SESN2 (103896350): sestrin 2 [K20394]
* CCNB2 (103899878): G2/mitotic-specific cyclin-B2 [K21770]
* AIFM2 (103908238): apoptosis-inducing factor 2 [K22745]

Name of this pathway: p53 signaling pathway - Aptenodytes forsteri (emperor penguin)
KEGG pathway afor04115
Class: Cellular Processes > Cell growth and death
